Canavanine biosynthesis

Organism: Asparagus officinalis
Source: Plant Reactome R-AOF-1119444; GO: amino acid biosynthetic process (GO:0008652)

Inferred computationally, by protein orthology, from the curated rice pathway; names of forms and residue numbers follow that pathway's proteins.

Parent pathway: Amino acid biosynthesis

Steps in order:

Step 1. L-canaline+carbamoyl-phosphate->O-ureidohomoserine+phosphate
Reaction: L-canaline + CAP -> O-ureidohomoserine + Pi
Compartment: cytosol
Catalysed by: Ornithine carbamoyltransferase, ornithine carbamoyltransferase activity (EC 2.1.3.3)
Where:
  CAP = carbamoyl phosphate(2-)
  Ornithine carbamoyltransferase = any of LOC109825299, LOC109828936
Leads to: step 2

Step 2. O-ureidohomoserine+L-aspartate+ATP->canavaninosuccinate+AMP+diphosphate
Reaction: O-ureidohomoserine + L-Asp + ATP -> canavaninosuccinate + AMP + PPi
Compartment: cytosol
Catalysed by: Homologues of argininosuccinate synthase (LOC_OS12G13320.1), argininosuccinate synthase activity (EC 6.3.4.5)
Where:
  L-Asp = L-aspartate(1-)
  Homologues of argininosuccinate synthase (LOC_OS12G13320.1) = any of LOC109820384, LOC109844517

Participating genes (4): LOC109820384, LOC109825299, LOC109828936, LOC109844517